A KEGG organism pathway
Organism: Streptococcus mutans NN2025 (serotype c) (Prokaryotes > Bacteria > Bacilli > Streptococcus)
The steps and any description are KEGG's general ones. This genome's genes are matched to them by orthology.

Reaction sequence 1
Step 1: Pyruvate => (S)-2-Acetolactate. (S)-2-Acetolactate + CO2 <=> 2 Pyruvate (R00226, EC 2.2.1.6). Catalysed by acetolactate synthase I/II/III large subunit: aldS (SmuNN2025_0653), ilvB (SmuNN2025_1725); acetolactate synthase I/III small subunit: ilvH (SmuNN2025_1724).
Step 2: (S)-2-Acetolactate <=> 3-Hydroxy-3-methyl-2-oxobutanoic acid (R05071, EC 1.1.1.86). Catalysed by ketol-acid reductoisomerase: ilvC (SmuNN2025_1723).
Step 3: 3-Hydroxy-3-methyl-2-oxobutanoic acid <=> (R)-2,3-Dihydroxy-3-methylbutanoate. (R)-2,3-Dihydroxy-3-methylbutanoate + NADP+ <=> 3-Hydroxy-3-methyl-2-oxobutanoic acid + NADPH + H+ (R04440, EC 1.1.1.86). Catalysed by ketol-acid reductoisomerase: ilvC.
Alternative to steps 2-3: (S)-2-Acetolactate => (R)-2,3-Dihydroxy-3-methylbutanoate. (R)-2,3-Dihydroxy-3-methylbutanoate + NADP+ <=> (S)-2-Acetolactate + NADPH + H+ (R04439, EC 1.1.1.86). Catalysed by ketol-acid reductoisomerase: ilvC.
Step 4: (R)-2,3-Dihydroxy-3-methylbutanoate => 3-Methyl-2-oxobutanoic acid. (R)-2,3-Dihydroxy-3-methylbutanoate <=> 3-Methyl-2-oxobutanoic acid + H2O (R04441, EC 4.2.1.9). Catalysed by dihydroxy-acid dehydratase: SmuNN2025_1864.
Step 5: 3-Methyl-2-oxobutanoic acid => L-Valine. L-Valine + 2-Oxoglutarate <=> 3-Methyl-2-oxobutanoic acid + L-Glutamate (R01214, EC 2.6.1.42). Catalysed by branched-chain amino acid aminotransferase: ilvE (SmuNN2025_0846).
Step 6: New starting compound: 2-Oxobutanoate => (S)-2-Aceto-2-hydroxybutanoate. Pyruvate + 2-Oxobutanoate <=> (S)-2-Aceto-2-hydroxybutanoate + CO2 (R08648, EC 2.2.1.6). Catalysed by acetolactate synthase I/II/III large subunit: aldS, ilvB; acetolactate synthase I/III small subunit: ilvH.
Step 7: (S)-2-Aceto-2-hydroxybutanoate <=> (R)-3-Hydroxy-3-methyl-2-oxopentanoate (R05069, EC 1.1.1.86). Catalysed by ketol-acid reductoisomerase: ilvC.
Step 8: (R)-3-Hydroxy-3-methyl-2-oxopentanoate <=> (R)-2,3-Dihydroxy-3-methylpentanoate. (R)-2,3-Dihydroxy-3-methylpentanoate + NADP+ <=> (R)-3-Hydroxy-3-methyl-2-oxopentanoate + NADPH + H+ (R05068, EC 1.1.1.86). Catalysed by ketol-acid reductoisomerase: ilvC.
Step 9: (R)-2,3-Dihydroxy-3-methylpentanoate => (S)-3-Methyl-2-oxopentanoic acid. (R)-2,3-Dihydroxy-3-methylpentanoate <=> (S)-3-Methyl-2-oxopentanoic acid + H2O (R05070, EC 4.2.1.9). Catalysed by dihydroxy-acid dehydratase: SmuNN2025_1864.
Step 10: (S)-3-Methyl-2-oxopentanoic acid => L-Isoleucine. L-Isoleucine + 2-Oxoglutarate <=> (S)-3-Methyl-2-oxopentanoic acid + L-Glutamate (R02199, EC 2.6.1.42). Catalysed by branched-chain amino acid aminotransferase: ilvE.

Reaction sequence 2
Step 1: 3-Methyl-2-oxobutanoic acid + Acetyl-CoA => alpha-Isopropylmalate. alpha-Isopropylmalate + CoA <=> Acetyl-CoA + 3-Methyl-2-oxobutanoic acid + H2O (R01213, EC 2.3.3.13). Catalysed by 2-isopropylmalate synthase: leuA (SmuNN2025_0725).
Step 2: alpha-Isopropylmalate <=> (2R,3S)-3-Isopropylmalate. alpha-Isopropylmalate <=> 2-Isopropylmaleate + H2O (R03968, EC 4.2.1.33). Catalysed by 3-isopropylmalate/(R)-2-methylmalate dehydratase large subunit: leuC (SmuNN2025_0727); 3-isopropylmalate/(R)-2-methylmalate dehydratase small subunit: leuD (SmuNN2025_0728). Then: (2R,3S)-3-Isopropylmalate <=> 2-Isopropylmaleate + H2O (R04001, EC 4.2.1.33). Catalysed by 3-isopropylmalate/(R)-2-methylmalate dehydratase large subunit: leuC; 3-isopropylmalate/(R)-2-methylmalate dehydratase small subunit: leuD.
Step 3: (2R,3S)-3-Isopropylmalate => 4-Methyl-2-oxopentanoate. (2R,3S)-3-Isopropylmalate + NAD+ <=> (2S)-2-Isopropyl-3-oxosuccinate + NADH + H+ (R04426, EC 1.1.1.85). Catalysed by 3-isopropylmalate dehydrogenase: leuB (SmuNN2025_0726). Then: 4-Methyl-2-oxopentanoate + CO2 <=> (2S)-2-Isopropyl-3-oxosuccinate (R01652). Non-enzymatic.

Reaction sequence 3 (genes listed for only part of it)
Step 1: Pyruvate => (R)-2-Methylmalate. Reaction R07399. No gene is listed for this step.
Step 2: (R)-2-Methylmalate => 2-Methylmaleate. (R)-2-Methylmalate <=> 2-Methylmaleate + H2O (R03896, EC 4.2.1.35). Catalysed by 3-isopropylmalate/(R)-2-methylmalate dehydratase large subunit: leuC; 3-isopropylmalate/(R)-2-methylmalate dehydratase small subunit: leuD.
Step 3: 2-Methylmaleate => D-erythro-3-Methylmalate. 2-Methylmaleate + H2O <=> D-erythro-3-Methylmalate (R03898, EC 4.2.1.35). Catalysed by 3-isopropylmalate/(R)-2-methylmalate dehydratase large subunit: leuC; 3-isopropylmalate/(R)-2-methylmalate dehydratase small subunit: leuD.
Step 4: D-erythro-3-Methylmalate => 2-Oxobutanoate. 2-Oxobutanoate + CO2 + NADH + H+ <=> D-erythro-3-Methylmalate + NAD+ (R00994, EC 1.1.1.85). Catalysed by 3-isopropylmalate dehydrogenase: leuB.

Further reactions
L-Threonine => 2-Oxobutanoate. L-Threonine <=> 2-Oxobutanoate + Ammonia (R00996, EC 4.3.1.19). Catalysed by threonine dehydratase: ilvA (SmuNN2025_1722).
3-Methyl-2-oxobutanoic acid <=> L-Valine. L-Valine + Pyruvate <=> 3-Methyl-2-oxobutanoic acid + L-Alanine (R01215, EC 2.6.1.66). Catalysed by alanine-synthesizing transaminase: yfbQ (SmuNN2025_0309).
L-Leucine <=> 4-Methyl-2-oxopentanoate. L-Leucine + 2-Oxoglutarate <=> 4-Methyl-2-oxopentanoate + L-Glutamate (R01090, EC 2.6.1.42). Catalysed by branched-chain amino acid aminotransferase: ilvE.

Compounds on the reference map, across all species
Pyruvate; Acetyl-CoA; 2-Oxobutanoate; L-Leucine; 3-Methyl-2-oxobutanoic acid; L-Valine; L-Threonine; 4-Methyl-2-oxopentanoate; L-Isoleucine; (S)-3-Methyl-2-oxopentanoic acid; 2-Methylmaleate; alpha-Isopropylmalate; (R)-2-Methylmalate; 2-Isopropylmaleate; 3-Hydroxy-3-methyl-2-oxobutanoic acid; (2S)-2-Isopropyl-3-oxosuccinate; (R)-2,3-Dihydroxy-3-methylbutanoate; (2R,3S)-3-Isopropylmalate; (S)-2-Aceto-2-hydroxybutanoate; (R)-2,3-Dihydroxy-3-methylpentanoate; (S)-2-Acetolactate; D-erythro-3-Methylmalate; (R)-3-Hydroxy-3-methyl-2-oxopentanoate

Name of this pathway: Valine, leucine and isoleucine biosynthesis - Streptococcus mutans NN2025 (serotype c)
KEGG pathway smc00290
Class: Metabolism > Amino acid metabolism

Modules complete in this genome
Valine/isoleucine biosynthesis, pyruvate => valine / 2-oxobutanoate => isoleucine (M00019)
Isoleucine biosynthesis, threonine => 2-oxobutanoate => isoleucine (M00570)
Leucine biosynthesis, 2-oxoisovalerate => 2-oxoisocaproate (M00432)

Related pathways
Glycine, serine and threonine metabolism; Valine, leucine and isoleucine degradation; Pyruvate metabolism
